One subsystem of EMBL GEMs Desulfotomaculum alcoholivorax DSM 16058, a genome-scale metabolic model of Desulfotomaculum alcoholivorax DSM 16058: 12 reactions and 12 genes.
The model file names no subsystems; reactions are grouped by the subsystem or pathway that their identifiers have in BiGG, VMH, KEGG or MetaCyc, so a group may be only a fragment of its pathway.

- Cys-Gly + H2O => L-Cysteine + Glycine in the cytosol. Alanyl aminopeptidase (cys-gly) (EC 3.4.13.18), encoded by WP_027363428.1 or WP_027364952.1.
- O-Acetyl-L-serine + Reduced thioredoxin + Thiosulfate <=> Acetate + L-Cysteine + H+ + Sulfite + Oxidized thioredoxin in the cytosol. Cysteine synthase  Thiosulfate (EC 2.5.1.47, 2.5.1.49, 4.2.99.8), encoded by WP_027363633.1.
- L-Cysteine => L-Alanine + Sulfur in the cytosol. Cysteine desulfurase, encoded by WP_027364952.1.
- 2-Oxoglutarate + L-Cysteine <=> L-Glutamate + Mercaptopyruvate in the cytosol. Cysteine transaminase (EC 2.6.1.3), encoded by WP_051273148.1.
- ATP + GTP + H2O + Sulfate => Adenosine 5'-phosphosulfate + GDP + Phosphate + Diphosphate in the cytosol. Sulfate adenyltransferase (EC 2.7.7.4), encoded by WP_027365234.1.
- Adenosine 5'-phosphosulfate + ATP => ADP + H+ + 3'-Phosphoadenylyl sulfate in the cytosol. Adenylyl-sulfate kinase (EC 2.7.1.25), encoded by WP_027364676.1.
- 3'-Phosphoadenylyl sulfate + Reduced thioredoxin => 2 H+ + Adenosine 3',5'-bisphosphate + Sulfite + Oxidized thioredoxin in the cytosol. Phosphoadenylyl-sulfate reductase (thioredoxin) (EC 1.8.4.8), encoded by WP_027363490.1 or WP_081410908.1.
- H2O + Adenosine 3',5'-bisphosphate => AMP + Phosphate in the cytosol. 3',5'-bisphosphate nucleotidase (EC 3.1.3.7), encoded by WP_027363683.1.
- Acetyl-CoA + L-Serine <=> O-Acetyl-L-serine + CoA in the cytosol. Serine O-acetyltransferase (EC 2.3.1.30), encoded by WP_027365663.1.
- O-Acetyl-L-serine + Hydrogen sulfide => Acetate + L-Cysteine + H+ in the cytosol. Cysteine synthase (EC 2.5.1.65), encoded by WP_027363633.1 or WP_027365304.1.
- O-Acetyl-L-serine + Hydrogen sulfide => Acetate + L-Cysteine in the cytosol. Cysteine synthase (EC 2.5.1.47, 2.5.1.65), encoded by WP_027363633.1.
- O-Acetyl-L-serine + Thiosulfate => Acetate + S-Sulfo-L-cysteine in the cytosol. O-acetyl-L-serine sulfhydrylase (EC 2.5.1.47), encoded by WP_027363633.1 or WP_081410829.1.

Genes: WP_027364676.1, WP_027363633.1, WP_027363428.1, WP_027364952.1, WP_027363683.1, WP_027365304.1, WP_051273148.1, WP_027363490.1, WP_081410908.1, WP_027365234.1, WP_027365663.1, WP_081410829.1

Subsystem: Cysteine Metabolism